Path2Models BMID000000141629: Polyketide sugar unit biosynthesis
Organism: Ralstonia solanacearum PSI07
4 reactions and 9 genes.
The model assigns no subsystems; reactions are grouped by the KEGG pathway of their KEGG reaction, so a group may be only a fragment of its pathway. Arrows are two-way because the pipeline did not curate directions.

1. dTDP-6-deoxy-L-talose:NADP+ 4-oxidoreductase (MNXR19172_i), EC 1.1.1.133, 1.1.1.134
   H(+) + dTDP-4-dehydro-6-deoxy-L-mannose(2-) + NADPH <-> NADP(+) + dTDP-6-deoxy-beta-L-mannose  (intracellular)
   Genes: RPSI07_2668 or MetaCyc_GJJ9_2715_MONOMER

2. dTDP-4-dehydro-6-deoxy-D-glucose 3,5-epimerase (MNXR20325_i), EC 5.1.3.13
   dTDP-4-dehydro-6-deoxy-L-mannose(2-) <-> dTDP-4-dehydro-6-deoxy-alpha-D-glucose  (intracellular)
   Genes: RPSI07_2666 or MetaCyc_GJJ9_2713_MONOMER

3. dTDPglucose 4,6-hydro-lyase (MNXR5009_i), EC 4.2.1.46
   H2O + dTDP-4-dehydro-6-deoxy-alpha-D-glucose <-> dTDP-alpha-D-glucose  (intracellular)
   Genes: RPSI07_2669 or MetaCyc_GJJ9_2716_MONOMER or MetaCyc_GJJ9_4394_MONOMER

4. dTTP:alpha-D-glucose-1-phosphate thymidylyltransferase (MNXR31449_i), EC 2.7.7.24, 2.7.7.33
   H(+) + diphosphate(3-) + dTDP-alpha-D-glucose <-> H(+) + dTTP(3-) + alpha-D-glucose 1-phosphate(2-)  (intracellular)
   Genes: RPSI07_2667 or MetaCyc_GJJ9_2714_MONOMER